Organism: Duffyella gerundensis. Proteins placed by automatic annotation (unreviewed entries).

Sub-pathway: L-valine from pyruvate
Step 1 of 4: acetolactate synthase (EC 2.2.1.6). Genes: ilvI (EM595_0712, A0A0U5GIA2), ilvG (EM595_0139, A0A0U5KZ40), ilvH (EM595_0713, A0A0U5L1F4)
  2 pyruvate + H(+) = (2S)-2-acetolactate + CO2 [RHEA:25249]
Step 2 of 4: ketol-acid reductoisomerase (NADP(+)) (EC 1.1.1.86); ketol-acid reductoisomerase [NAD(P)(+)] (EC 1.1.1.383). Genes: ilvC (EM595_0145, A0A0U5KX53)
  (2R)-2,3-dihydroxy-3-methylbutanoate + NADP(+) = (2S)-2-acetolactate + NADPH + H(+) [RHEA:22068]
  (2R,3R)-2,3-dihydroxy-3-methylpentanoate + NADP(+) = (S)-2-ethyl-2-hydroxy-3-oxobutanoate + NADPH + H(+) [RHEA:13493]
Step 3 of 4: dihydroxy-acid dehydratase (EC 4.2.1.9). Genes: ilvD (EM595_0142, A0A0U5KZS1)
  (2R,3R)-2,3-dihydroxy-3-methylpentanoate = (S)-3-methyl-2-oxopentanoate + H2O [RHEA:27694]
  (2R)-2,3-dihydroxy-3-methylbutanoate = 3-methyl-2-oxobutanoate + H2O [RHEA:24809]
Step 4 of 4: branched-chain-amino-acid transaminase (EC 2.6.1.42). Genes: ilvE (EM595_0141, A0A0U5KWH3)
  L-isoleucine + 2-oxoglutarate = (S)-3-methyl-2-oxopentanoate + L-glutamate [RHEA:24801]
  L-leucine + 2-oxoglutarate = 4-methyl-2-oxopentanoate + L-glutamate [RHEA:18321]
  L-valine + 2-oxoglutarate = 3-methyl-2-oxobutanoate + L-glutamate [RHEA:24813]

Pathway: L-valine biosynthesis (amino-acid biosynthesis) in Duffyella gerundensis.
